CTP biosynthesis via de novo pathway in Falsiroseomonas bella

Class: Pyrimidine metabolism. Proteins placed by automatic annotation (unreviewed entries).

Sub-pathway: UDP from UMP (UMPK route)
Step 1 of 1: UMP kinase (EC 2.7.4.22). Genes: pyrH (DFH01_21405, A0A317F827)
  UMP + ATP = UDP + ADP [RHEA:24400]

Sub-pathway: CTP from UDP
Step 2 of 2: CTP synthase (glutamine hydrolyzing) (EC 6.3.4.2). Genes: pyrG (DFH01_13090, A0A317FBD1)
  UTP + L-glutamine + ATP + H2O = CTP + L-glutamate + ADP + phosphate + 2 H(+) [RHEA:26426]
  UTP + NH4(+) + ATP = CTP + ADP + phosphate + 2 H(+) [RHEA:16597]
  L-glutamine + H2O = L-glutamate + NH4(+) [RHEA:15889]
